MapMan bin: RNA processing > RNA 3'-end processing > mRNA polyadenylation > Cleavage Factor I (CF-Im) complex
Species: Hordeum vulgare
Database: MapMan bin assignment (PLAZA 5.0)
Identifier: 16.3.1.4
Parent bin: RNA processing > RNA 3'-end processing > mRNA polyadenylation
Child terms with annotated genes: RNA processing > RNA 3'-end processing > mRNA polyadenylation > Cleavage Factor I (CF-Im) complex > component CPFS5/CFIm25 (3); RNA processing > RNA 3'-end processing > mRNA polyadenylation > Cleavage Factor I (CF-Im) complex > component CPFS6/CFIm68 (1)

RNA processing > RNA 3'-end processing > mRNA polyadenylation > Cleavage Factor I (CF-Im) complex > component CPFS5/CFIm25 (3):
- Horvu_MOREX_1H01G525300
- Horvu_MOREX_2H01G776100
- Horvu_MOREX_7H01G451700

RNA processing > RNA 3'-end processing > mRNA polyadenylation > Cleavage Factor I (CF-Im) complex > component CPFS6/CFIm68 (1):
Horvu_MOREX_5H01G411200
